Pathway: Fatty acid biosynthesis - Vibrio splendidus
KEGG pathway vsl00061
Organism: Vibrio splendidus (Prokaryotes > Bacteria > other Gammaproteobacteria > Vibrio)
Derived from the reference map by orthology, which does not show that the pathway is active here.
Class: Metabolism > Lipid metabolism

[Fatty acid biosynthesis, elongation (module M00083, complete in this genome)]
1) Acetyl-[acyl-carrier protein] + Malonyl-[acyl-carrier protein] => Acetoacetyl-[acp]. Acetyl-[acyl-carrier protein] + Malonyl-[acyl-carrier protein] <=> Acetoacetyl-[acp] + CO2 + Acyl-carrier protein (R04355, EC 2.3.1.179, 2.3.1.41). Catalysed by 3-oxoacyl-[acyl-carrier-protein] synthase I: LTQ54_04920, fabB (LTQ54_13280); 3-oxoacyl-[acyl-carrier-protein] synthase II: LTQ54_04935, fabF (LTQ54_13890).
2) Acetoacetyl-[acp] <=> (3R)-3-Hydroxybutanoyl-[acyl-carrier protein]. (3R)-3-Hydroxybutanoyl-[acyl-carrier protein] + NADP+ <=> Acetoacetyl-[acp] + NADPH + H+ (R04533, EC 1.1.1.100). Catalysed by 3-oxoacyl-[acyl-carrier protein] reductase: LTQ54_04930, fabG (LTQ54_13880), LTQ54_15680.
3) (3R)-3-Hydroxybutanoyl-[acyl-carrier protein] <=> But-2-enoyl-[acyl-carrier protein]. (3R)-3-Hydroxybutanoyl-[acyl-carrier protein] <=> But-2-enoyl-[acyl-carrier protein] + H2O (R04428, EC 4.2.1.59). Catalysed by 3-hydroxyacyl-[acyl-carrier protein] dehydratase / trans-2-decenoyl-[acyl-carrier protein] isomerase: fabA (LTQ54_00185); 3-hydroxyacyl-[acyl-carrier-protein] dehydratase: fabZ (LTQ54_12595).
4) But-2-enoyl-[acyl-carrier protein] <=> Butyryl-[acp]. Butyryl-[acp] + NAD+ <=> But-2-enoyl-[acyl-carrier protein] + NADH + H+ (R04429, EC 1.3.1.9). Catalysed by enoyl-[acyl-carrier protein] reductase / trans-2-enoyl-CoA reductase (NAD+): LTQ54_02590, LTQ54_20870.
5) Butyryl-[acp] + Malonyl-[acyl-carrier protein] => 3-Oxohexanoyl-[acp]. Butyryl-[acp] + Malonyl-[acyl-carrier protein] <=> 3-Oxohexanoyl-[acp] + CO2 + Acyl-carrier protein (R04952, EC 2.3.1.179, 2.3.1.41). Catalysed by 3-oxoacyl-[acyl-carrier-protein] synthase I: LTQ54_04920, fabB; 3-oxoacyl-[acyl-carrier-protein] synthase II: LTQ54_04935, fabF.
6) 3-Oxohexanoyl-[acp] <=> (3R)-3-Hydroxyhexanoyl-[acyl-carrier protein]. (3R)-3-Hydroxyhexanoyl-[acyl-carrier protein] + NADP+ <=> 3-Oxohexanoyl-[acp] + NADPH + H+ (R04953, EC 1.1.1.100). Catalysed by 3-oxoacyl-[acyl-carrier protein] reductase: LTQ54_04930, fabG, LTQ54_15680.
7) (3R)-3-Hydroxyhexanoyl-[acyl-carrier protein] <=> trans-Hex-2-enoyl-[acp]. (3R)-3-Hydroxyhexanoyl-[acyl-carrier protein] <=> trans-Hex-2-enoyl-[acp] + H2O (R04954, EC 4.2.1.59). Catalysed by 3-hydroxyacyl-[acyl-carrier protein] dehydratase / trans-2-decenoyl-[acyl-carrier protein] isomerase: fabA; 3-hydroxyacyl-[acyl-carrier-protein] dehydratase: fabZ.
8) trans-Hex-2-enoyl-[acp] <=> Hexanoyl-[acp]. Hexanoyl-[acp] + NAD+ <=> trans-Hex-2-enoyl-[acp] + NADH + H+ (R04955, EC 1.3.1.9). Catalysed by enoyl-[acyl-carrier protein] reductase / trans-2-enoyl-CoA reductase (NAD+): LTQ54_02590, LTQ54_20870.
9) Hexanoyl-[acp] + Malonyl-[acyl-carrier protein] => 3-Oxooctanoyl-[acp]. Hexanoyl-[acp] + Malonyl-[acyl-carrier protein] <=> 3-Oxooctanoyl-[acp] + CO2 + Acyl-carrier protein (R04957, EC 2.3.1.179, 2.3.1.41). Catalysed by 3-oxoacyl-[acyl-carrier-protein] synthase I: LTQ54_04920, fabB; 3-oxoacyl-[acyl-carrier-protein] synthase II: LTQ54_04935, fabF.
10) 3-Oxooctanoyl-[acp] <=> (3R)-3-Hydroxyoctanoyl-[acyl-carrier protein]. (3R)-3-Hydroxyoctanoyl-[acyl-carrier protein] + NADP+ <=> 3-Oxooctanoyl-[acp] + NADPH + H+ (R04536, EC 1.1.1.100). Catalysed by 3-oxoacyl-[acyl-carrier protein] reductase: LTQ54_04930, fabG, LTQ54_15680.
11) (3R)-3-Hydroxyoctanoyl-[acyl-carrier protein] <=> trans-Oct-2-enoyl-[acp]. (3R)-3-Hydroxyoctanoyl-[acyl-carrier protein] <=> trans-Oct-2-enoyl-[acp] + H2O (R04537, EC 4.2.1.59). Catalysed by 3-hydroxyacyl-[acyl-carrier protein] dehydratase / trans-2-decenoyl-[acyl-carrier protein] isomerase: fabA; 3-hydroxyacyl-[acyl-carrier-protein] dehydratase: fabZ.
12) trans-Oct-2-enoyl-[acp] <=> Octanoyl-[acp]. Octanoyl-[acp] + NAD+ <=> trans-Oct-2-enoyl-[acp] + NADH + H+ (R04958, EC 1.3.1.9). Catalysed by enoyl-[acyl-carrier protein] reductase / trans-2-enoyl-CoA reductase (NAD+): LTQ54_02590, LTQ54_20870.
13) Octanoyl-[acp] + Malonyl-[acyl-carrier protein] => 3-Oxodecanoyl-[acp]. Octanoyl-[acp] + Malonyl-[acyl-carrier protein] <=> 3-Oxodecanoyl-[acp] + CO2 + Acyl-carrier protein (R04960, EC 2.3.1.179, 2.3.1.41). Catalysed by 3-oxoacyl-[acyl-carrier-protein] synthase I: LTQ54_04920, fabB; 3-oxoacyl-[acyl-carrier-protein] synthase II: LTQ54_04935, fabF.
14) 3-Oxodecanoyl-[acp] <=> (3R)-3-Hydroxydecanoyl-[acyl-carrier protein]. (3R)-3-Hydroxydecanoyl-[acyl-carrier protein] + NADP+ <=> 3-Oxodecanoyl-[acp] + NADPH (R04534, EC 1.1.1.100). Catalysed by 3-oxoacyl-[acyl-carrier protein] reductase: LTQ54_04930, fabG, LTQ54_15680.
15) (3R)-3-Hydroxydecanoyl-[acyl-carrier protein] <=> trans-Dec-2-enoyl-[acp]. (3R)-3-Hydroxydecanoyl-[acyl-carrier protein] <=> trans-Dec-2-enoyl-[acp] + H2O (R04535, EC 4.2.1.59). Catalysed by 3-hydroxyacyl-[acyl-carrier protein] dehydratase / trans-2-decenoyl-[acyl-carrier protein] isomerase: fabA; 3-hydroxyacyl-[acyl-carrier-protein] dehydratase: fabZ.
16) trans-Dec-2-enoyl-[acp] <=> Decanoyl-[acp]. Decanoyl-[acp] + NAD+ <=> trans-Dec-2-enoyl-[acp] + NADH + H+ (R04961, EC 1.3.1.9). Catalysed by enoyl-[acyl-carrier protein] reductase / trans-2-enoyl-CoA reductase (NAD+): LTQ54_02590, LTQ54_20870.
17) Decanoyl-[acp] + Malonyl-[acyl-carrier protein] => 3-Oxododecanoyl-[acp]. Decanoyl-[acp] + Malonyl-[acyl-carrier protein] <=> 3-Oxododecanoyl-[acp] + CO2 + Acyl-carrier protein (R04963, EC 2.3.1.179, 2.3.1.41). Catalysed by 3-oxoacyl-[acyl-carrier-protein] synthase I: LTQ54_04920, fabB; 3-oxoacyl-[acyl-carrier-protein] synthase II: LTQ54_04935, fabF.
18) 3-Oxododecanoyl-[acp] <=> (3R)-3-Hydroxydodecanoyl-[acyl-carrier protein]. (3R)-3-Hydroxydodecanoyl-[acyl-carrier protein] + NADP+ <=> 3-Oxododecanoyl-[acp] + NADPH + H+ (R04964, EC 1.1.1.100). Catalysed by 3-oxoacyl-[acyl-carrier protein] reductase: LTQ54_04930, fabG, LTQ54_15680.
19) (3R)-3-Hydroxydodecanoyl-[acyl-carrier protein] <=> trans-Dodec-2-enoyl-[acp]. (3R)-3-Hydroxydodecanoyl-[acyl-carrier protein] <=> trans-Dodec-2-enoyl-[acp] + H2O (R04965, EC 4.2.1.59). Catalysed by 3-hydroxyacyl-[acyl-carrier protein] dehydratase / trans-2-decenoyl-[acyl-carrier protein] isomerase: fabA; 3-hydroxyacyl-[acyl-carrier-protein] dehydratase: fabZ.
20) trans-Dodec-2-enoyl-[acp] <=> Dodecanoyl-[acyl-carrier protein]. Dodecanoyl-[acyl-carrier protein] + NAD+ <=> trans-Dodec-2-enoyl-[acp] + NADH + H+ (R04724, EC 1.3.1.9). Catalysed by enoyl-[acyl-carrier protein] reductase / trans-2-enoyl-CoA reductase (NAD+): LTQ54_02590, LTQ54_20870.
21) Dodecanoyl-[acyl-carrier protein] + Malonyl-[acyl-carrier protein] => 3-Oxotetradecanoyl-[acp]. Dodecanoyl-[acyl-carrier protein] + Malonyl-[acyl-carrier protein] <=> 3-Oxotetradecanoyl-[acp] + CO2 + Acyl-carrier protein (R04726, EC 2.3.1.179, 2.3.1.41). Catalysed by 3-oxoacyl-[acyl-carrier-protein] synthase I: LTQ54_04920, fabB; 3-oxoacyl-[acyl-carrier-protein] synthase II: LTQ54_04935, fabF.
22) 3-Oxotetradecanoyl-[acp] <=> (3R)-3-Hydroxytetradecanoyl-[acyl-carrier protein]. (3R)-3-Hydroxytetradecanoyl-[acyl-carrier protein] + NADP+ <=> 3-Oxotetradecanoyl-[acp] + NADPH + H+ (R04566, EC 1.1.1.100). Catalysed by 3-oxoacyl-[acyl-carrier protein] reductase: LTQ54_04930, fabG, LTQ54_15680.
23) (3R)-3-Hydroxytetradecanoyl-[acyl-carrier protein] <=> trans-Tetradec-2-enoyl-[acp]. (3R)-3-Hydroxytetradecanoyl-[acyl-carrier protein] <=> trans-Tetradec-2-enoyl-[acp] + H2O (R04568, EC 4.2.1.59). Catalysed by 3-hydroxyacyl-[acyl-carrier protein] dehydratase / trans-2-decenoyl-[acyl-carrier protein] isomerase: fabA; 3-hydroxyacyl-[acyl-carrier-protein] dehydratase: fabZ.
24) trans-Tetradec-2-enoyl-[acp] <=> Tetradecanoyl-[acp]. Tetradecanoyl-[acp] + NAD+ <=> trans-Tetradec-2-enoyl-[acp] + NADH + H+ (R04966, EC 1.3.1.9). Catalysed by enoyl-[acyl-carrier protein] reductase / trans-2-enoyl-CoA reductase (NAD+): LTQ54_02590, LTQ54_20870.
25) Tetradecanoyl-[acp] + Malonyl-[acyl-carrier protein] => 3-Oxohexadecanoyl-[acp]. Tetradecanoyl-[acp] + Malonyl-[acyl-carrier protein] <=> 3-Oxohexadecanoyl-[acp] + CO2 + Acyl-carrier protein (R04968, EC 2.3.1.179, 2.3.1.41). Catalysed by 3-oxoacyl-[acyl-carrier-protein] synthase I: LTQ54_04920, fabB; 3-oxoacyl-[acyl-carrier-protein] synthase II: LTQ54_04935, fabF.
26) 3-Oxohexadecanoyl-[acp] <=> (3R)-3-Hydroxypalmitoyl-[acyl-carrier protein]. (3R)-3-Hydroxypalmitoyl-[acyl-carrier protein] + NADP+ <=> 3-Oxohexadecanoyl-[acp] + NADPH + H+ (R04543, EC 1.1.1.100). Catalysed by 3-oxoacyl-[acyl-carrier protein] reductase: LTQ54_04930, fabG, LTQ54_15680.
27) (3R)-3-Hydroxypalmitoyl-[acyl-carrier protein] <=> trans-Hexadec-2-enoyl-[acp]. (3R)-3-Hydroxypalmitoyl-[acyl-carrier protein] <=> trans-Hexadec-2-enoyl-[acp] + H2O (R04544, EC 4.2.1.59). Catalysed by 3-hydroxyacyl-[acyl-carrier protein] dehydratase / trans-2-decenoyl-[acyl-carrier protein] isomerase: fabA; 3-hydroxyacyl-[acyl-carrier-protein] dehydratase: fabZ.
28) trans-Hexadec-2-enoyl-[acp] <=> Hexadecanoyl-[acp]. Hexadecanoyl-[acp] + NAD+ <=> trans-Hexadec-2-enoyl-[acp] + NADH + H+ (R04969, EC 1.3.1.9). Catalysed by enoyl-[acyl-carrier protein] reductase / trans-2-enoyl-CoA reductase (NAD+): LTQ54_02590, LTQ54_20870.

[Fatty acid biosynthesis, initiation (module M00082, complete in this genome)]
1) Acetyl-CoA <=> Malonyl-CoA. ATP + Acetyl-CoA + HCO3- <=> ADP + Orthophosphate + Malonyl-CoA (R00742, EC 6.4.1.2). Catalysed by acetyl-CoA carboxylase, biotin carboxylase subunit: accC (LTQ54_09710); acetyl-CoA carboxylase carboxyl transferase subunit alpha: accA (LTQ54_12620); acetyl-CoA carboxylase carboxyl transferase subunit beta: accD (LTQ54_13310); acetyl-CoA carboxylase biotin carboxyl carrier protein: accB (LTQ54_09715).
2) Malonyl-CoA => Malonyl-[acyl-carrier protein]. Malonyl-CoA + Acyl-carrier protein <=> CoA + Malonyl-[acyl-carrier protein] (R01626, EC 2.3.1.39). Catalysed by [acyl-carrier-protein] S-malonyltransferase: fabD (LTQ54_13875).
3) From the substrate of step 1: Acetyl-CoA => Acetyl-[acyl-carrier protein]. Reaction R01624. No gene is listed for this step.
4) Acetyl-[acyl-carrier protein] + Malonyl-[acyl-carrier protein] => Acetoacetyl-[acp]. Reaction R04355 (LTQ54_04920, fabB, LTQ54_04935, fabF), as in step 1 of module M00083.
  Alternative to steps 3-4: Acetyl-CoA + Malonyl-[acyl-carrier protein] => Acetoacetyl-[acp]. Acetyl-CoA + Malonyl-[acyl-carrier protein] <=> Acetoacetyl-[acp] + CoA + CO2 (R10707, EC 2.3.1.180). Catalysed by 3-oxoacyl-[acyl-carrier-protein] synthase III: LTQ54_13870, LTQ54_20600.

[Further reactions]
  Hexadecanoic acid => Palmitoyl-CoA. ATP + Hexadecanoic acid + CoA <=> AMP + Palmitoyl-CoA + Diphosphate (R01280, EC 6.2.1.3). Catalysed by long-chain-fatty-acid---CoA ligase: LTQ54_06775, LTQ54_11970, fadD (LTQ54_13185), LTQ54_18290, LTQ54_20585.
  Acyl-[acyl-carrier protein] + Malonyl-[acyl-carrier protein] => 3-Oxoacyl-[acyl-carrier protein]. Acyl-[acyl-carrier protein] + Malonyl-[acyl-carrier protein] <=> 3-Oxoacyl-[acyl-carrier protein] + CO2 + Acyl-carrier protein (R02768, EC 2.3.1.179, 2.3.1.41). Catalysed by 3-oxoacyl-[acyl-carrier-protein] synthase I: LTQ54_04920, fabB; 3-oxoacyl-[acyl-carrier-protein] synthase II: LTQ54_04935, fabF.
  3-Oxoacyl-[acyl-carrier protein] <=> (3R)-3-Hydroxyacyl-[acyl-carrier protein]. (3R)-3-Hydroxyacyl-[acyl-carrier protein] + NADP+ <=> 3-Oxoacyl-[acyl-carrier protein] + NADPH + H+ (R02767, EC 1.1.1.100). Catalysed by 3-oxoacyl-[acyl-carrier protein] reductase: LTQ54_04930, fabG, LTQ54_15680.
  (3R)-3-Hydroxyacyl-[acyl-carrier protein] <=> trans-2,3-Dehydroacyl-[acyl-carrier protein]. (3R)-3-Hydroxyacyl-[acyl-carrier protein] <=> trans-2,3-Dehydroacyl-[acyl-carrier protein] + H2O (R10208, EC 4.2.1.59). Catalysed by 3-hydroxyacyl-[acyl-carrier protein] dehydratase / trans-2-decenoyl-[acyl-carrier protein] isomerase: fabA; 3-hydroxyacyl-[acyl-carrier-protein] dehydratase: fabZ.
  trans-2,3-Dehydroacyl-[acyl-carrier protein] <=> Acyl-[acyl-carrier protein]. Acyl-[acyl-carrier protein] + NAD+ <=> trans-2,3-Dehydroacyl-[acyl-carrier protein] + NADH + H+ (R01403, EC 1.3.1.9). Catalysed by enoyl-[acyl-carrier protein] reductase / trans-2-enoyl-CoA reductase (NAD+): LTQ54_02590, LTQ54_20870.
  Hexadecanoyl-[acp] + Malonyl-[acyl-carrier protein] => 3-Oxostearoyl-[acp]. Hexadecanoyl-[acp] + Malonyl-[acyl-carrier protein] <=> 3-Oxostearoyl-[acp] + Acyl-carrier protein + CO2 (R07762, EC 2.3.1.179, 2.3.1.41). Catalysed by 3-oxoacyl-[acyl-carrier-protein] synthase I: LTQ54_04920, fabB; 3-oxoacyl-[acyl-carrier-protein] synthase II: LTQ54_04935, fabF.
  3-Oxostearoyl-[acp] <=> (3R)-3-Hydroxyoctadecanoyl-[acyl-carrier protein]. 3-Oxostearoyl-[acp] + NADPH + H+ <=> (3R)-3-Hydroxyoctadecanoyl-[acyl-carrier protein] + NADP+ (R07763, EC 1.1.1.100). Catalysed by 3-oxoacyl-[acyl-carrier protein] reductase: LTQ54_04930, fabG, LTQ54_15680.
  (3R)-3-Hydroxyoctadecanoyl-[acyl-carrier protein] <=> (2E)-Octadecenoyl-[acp]. (3R)-3-Hydroxyoctadecanoyl-[acyl-carrier protein] <=> (2E)-Octadecenoyl-[acp] + H2O (R07764, EC 2.3.1.-, 4.2.1.-). Catalysed by 3-hydroxyacyl-[acyl-carrier-protein] dehydratase: fabZ.
  trans-Dec-2-enoyl-[acp] <=> cis-Dec-3-enoyl-[acp] (R07639, EC 5.3.3.14). Catalysed by 3-hydroxyacyl-[acyl-carrier protein] dehydratase / trans-2-decenoyl-[acyl-carrier protein] isomerase: fabA.
  Long-chain fatty acid => Long-chain acyl-CoA. ATP + Long-chain fatty acid + CoA <=> AMP + Diphosphate + Long-chain acyl-CoA (R00390, EC 6.2.1.3). Catalysed by long-chain-fatty-acid---CoA ligase: LTQ54_06775, LTQ54_11970, fadD, LTQ54_18290, LTQ54_20585.

[Other genes on the map]
  LTQ54_04865: phosphopantetheine-binding protein [K02078]
  LTQ54_04870: acyl carrier protein [K02078]
  acpP (LTQ54_13885): acyl carrier protein [K02078]

[Modules complete in this genome]
  beta-Oxidation, acyl-CoA synthesis (M00086)
  Fatty acid biosynthesis, initiation (M00082)
  Fatty acid biosynthesis, elongation (M00083)
